Organism: Micromonospora pallida. Proteins placed by automatic annotation (unreviewed entries).

Member: aconitate hydratase (EC 4.2.1.3). Genes: GA0074692_0606 (A0A1C6RQQ0)
  citrate = D-threo-isocitrate [RHEA:10336]
Member: 3-isopropylmalate dehydratase (EC 4.2.1.33). Genes: leuC (GA0074692_3731, A0A1C6SX28)
  (2R,3S)-3-isopropylmalate = (2S)-2-isopropylmalate [RHEA:32287]

Pathway: propanoate degradation (organic acid metabolism) in Micromonospora pallida.
